Pyruvate metabolism - Sinomicrobium kalidii
KEGG pathway sinh00620
Organism: Sinomicrobium kalidii (Prokaryotes > Bacteria > Bacteroidota > Sinomicrobium)
Genes are placed on KEGG's reference pathway by orthology. The organism may not use every step.
Class: Metabolism > Carbohydrate metabolism

Pyruvate oxidation, pyruvate => acetyl-CoA (module M00307, complete in this genome)
(1) Pyruvate + Thiamin diphosphate => 2-(alpha-Hydroxyethyl)thiamine diphosphate. Pyruvate + Thiamin diphosphate <=> 2-(alpha-Hydroxyethyl)thiamine diphosphate + CO2 (R00014, EC 1.2.4.1). Catalysed by pyruvate dehydrogenase E1 component subunit alpha: pdhA (LS482_06305); pyruvate dehydrogenase E1 component subunit beta: LS482_05040.
(2) 2-(alpha-Hydroxyethyl)thiamine diphosphate + Enzyme N6-(lipoyl)lysine <=> [Dihydrolipoyllysine-residue acetyltransferase] S-acetyldihydrolipoyllysine + Thiamin diphosphate (R03270, EC 1.2.4.1). Catalysed by pyruvate dehydrogenase E1 component subunit alpha: pdhA; pyruvate dehydrogenase E1 component subunit beta: LS482_05040.
(3) [Dihydrolipoyllysine-residue acetyltransferase] S-acetyldihydrolipoyllysine <=> Acetyl-CoA + Enzyme N6-(dihydrolipoyl)lysine. Acetyl-CoA + Enzyme N6-(dihydrolipoyl)lysine <=> CoA + [Dihydrolipoyllysine-residue acetyltransferase] S-acetyldihydrolipoyllysine (R02569, EC 2.3.1.12). Catalysed by pyruvate dehydrogenase E2 component (dihydrolipoyllysine-residue acetyltransferase): LS482_06300.
Alternative to steps 1-3: Pyruvate => Acetyl-CoA. Pyruvate + CoA + NAD+ <=> Acetyl-CoA + CO2 + NADH + H+ (R00209, EC 1.2.1.104). Catalysed by pyruvate dehydrogenase E1 component subunit alpha: pdhA; pyruvate dehydrogenase E1 component subunit beta: LS482_05040; dihydrolipoyl dehydrogenase: lpdA (LS482_01495), lpdA (LS482_15935); pyruvate dehydrogenase E2 component (dihydrolipoyllysine-residue acetyltransferase): LS482_06300.
(4) Enzyme N6-(dihydrolipoyl)lysine <=> Enzyme N6-(lipoyl)lysine. Enzyme N6-(dihydrolipoyl)lysine + NAD+ <=> Enzyme N6-(lipoyl)lysine + NADH + H+ (R07618, EC 1.8.1.4). Catalysed by dihydrolipoyl dehydrogenase: lpdA.

CAM (Crassulacean acid metabolism), dark (module M00168, complete in this genome)
(1) Phosphoenolpyruvate + CO2 => Oxaloacetate. Orthophosphate + Oxaloacetate <=> H2O + Phosphoenolpyruvate + CO2 (R00345, EC 4.1.1.31). Catalysed by phosphoenolpyruvate carboxylase: LS482_20870.
(2) Oxaloacetate <=> (S)-Malate. (S)-Malate + NAD+ <=> Oxaloacetate + NADH + H+ (R00342, EC 1.1.1.37). Catalysed by malate dehydrogenase: mdh (LS482_04625).

Further reactions
(S)-Malate <=> Pyruvate + CO2. (S)-Malate + NADP+ <=> Pyruvate + CO2 + NADPH + H+ (R00216, EC 1.1.1.40). Catalysed by malate dehydrogenase (oxaloacetate-decarboxylating)(NADP+): LS482_11415.
Pyruvate <=> Phosphoenolpyruvate. ATP + Pyruvate + H2O <=> AMP + Phosphoenolpyruvate + Orthophosphate (R00199, EC 2.7.9.2). Catalysed by pyruvate, water dikinase: ppsA (LS482_13425).
Phosphoenolpyruvate => Pyruvate. ATP + Pyruvate <=> ADP + Phosphoenolpyruvate (R00200, EC 2.7.1.40). Catalysed by pyruvate kinase: pyk (LS482_07005).
Acetate <=> Acetyl adenylate. ATP + Acetate <=> Diphosphate + Acetyl adenylate (R00316, EC 6.2.1.1). Catalysed by acetyl-CoA synthetase: acs (LS482_02675).
Acetyl adenylate <=> Acetyl-CoA. Acetyl adenylate + CoA <=> AMP + Acetyl-CoA (R00236, EC 6.2.1.1). Catalysed by acetyl-CoA synthetase: acs.
Acetyl-CoA => Acetoacetyl-CoA. 2 Acetyl-CoA <=> CoA + Acetoacetyl-CoA (R00238, EC 2.3.1.9). Catalysed by acetyl-CoA C-acetyltransferase: LS482_00405.
Acetyl-CoA => Malonyl-CoA. ATP + Acetyl-CoA + HCO3- <=> ADP + Orthophosphate + Malonyl-CoA (R00742, EC 6.4.1.2). Catalysed by acetyl-CoA carboxylase, biotin carboxylase subunit: accC (LS482_04020), accC (LS482_10375); acetyl-CoA carboxylase carboxyl transferase subunit alpha: LS482_15385; acetyl-CoA carboxylase carboxyl transferase subunit beta: accD (LS482_03105); acetyl-CoA carboxylase biotin carboxyl carrier protein: accB (LS482_10370).
Acetyl-CoA => alpha-Isopropylmalate. alpha-Isopropylmalate + CoA <=> Acetyl-CoA + 3-Methyl-2-oxobutanoic acid + H2O (R01213, EC 2.3.3.13). Catalysed by 2-isopropylmalate synthase: LS482_21330.
(R)-Lactate <=> Pyruvate. (R)-Lactate + NAD+ <=> Pyruvate + NADH + H+ (R00704, EC 1.1.1.28). Catalysed by D-lactate dehydrogenase: LS482_13270.
Oxaloacetate <=> Phosphoenolpyruvate. ATP + Oxaloacetate <=> ADP + Phosphoenolpyruvate + CO2 (R00341, EC 4.1.1.49). Catalysed by phosphoenolpyruvate carboxykinase (ATP): pckA (LS482_09050).
Phosphoenolpyruvate => Pyruvate. Nucleoside triphosphate + Pyruvate <=> NDP + Phosphoenolpyruvate (R02320, EC 2.7.1.40). Catalysed by pyruvate kinase: pyk.
(S)-Malate <=> Fumarate. (S)-Malate <=> Fumarate + H2O (R01082, EC 4.2.1.2). Catalysed by fumarate hydratase, class II: fumC (LS482_18090).
Acetaldehyde <=> Acetate. Acetaldehyde + NADP+ + H2O <=> Acetate + NADPH + H+ (R00711, EC 1.2.1.-). Catalysed by aldehyde dehydrogenase: LS482_01265.
(R)-S-Lactoylglutathione => (R)-Lactate. (R)-S-Lactoylglutathione + H2O <=> Glutathione + (R)-Lactate (R01736, EC 3.1.2.6). Catalysed by hydroxyacylglutathione hydrolase: LS482_10960.
(R)-S-Lactoylglutathione <=> Methylglyoxal. (R)-S-Lactoylglutathione <=> Glutathione + Methylglyoxal (R02530, EC 4.4.1.5). Catalysed by lactoylglutathione lyase: LS482_06015.

Compounds on the reference map, across all species
Pyruvate; Acetyl-CoA; Acetate; Oxaloacetate; Succinate; Formate; Thiamin diphosphate; Phosphoenolpyruvate; Malonyl-CoA; Acetaldehyde; Fumarate; (S)-Malate; (S)-Lactate; Acetyl phosphate; (R)-Lactate; Acetoacetyl-CoA; (S)-Lactaldehyde; Ethanol; Methylglyoxal; (R)-Lactaldehyde; (R)-2-Hydroxybutane-1,2,4-tricarboxylate; (R)-2-Ethylmalate; alpha-Isopropylmalate; Acetylenedicarboxylate; (R)-S-Lactoylglutathione; 2-Hydroxyethylenedicarboxylate; 2-(alpha-Hydroxyethyl)thiamine diphosphate; Acetyl adenylate; 2-Propylmalate; Enzyme N6-(lipoyl)lysine; Enzyme N6-(dihydrolipoyl)lysine; [Dihydrolipoyllysine-residue acetyltransferase] S-acetyldihydrolipoyllysine

Modules complete in this genome
CAM (Crassulacean acid metabolism), dark (M00168)
Pyruvate oxidation, pyruvate => acetyl-CoA (M00307)

Related pathways
Glycolysis / Gluconeogenesis; Citrate cycle (TCA cycle); Fatty acid biosynthesis; Alanine, aspartate and glutamate metabolism; Glycine, serine and threonine metabolism; Valine, leucine and isoleucine biosynthesis; Lysine biosynthesis; Glyoxylate and dicarboxylate metabolism; Propanoate metabolism; Butanoate metabolism; Nicotinate and nicotinamide metabolism
